assimilatory sulfate reduction II in Paragemmobacter aquarius
Subsystem of Gemmobacter-aquarius (paromita98/RECONSTRUCTION-OF-GENOME-SCALE-METABOLIC-MODEL), a genome-scale metabolic model of Paragemmobacter aquarius. It holds 4 reactions and 1 gene.

reaction | equation | compartment | EC | gene rule | PMID
rxn00379_c0: ATP:sulfate adenylyltransferase | ATP + Sulfate ⇌ PPi + APS | cytosol | 2.7.7.4 | NZ_CP028918_1_3288138_3289211 | -
rxn03983_c0: AMP,sulfite:glutathione-disulfide oxidoreductase (adenosine-5'-phosphosulfate-forming) | 2 GSH + APS → H+ + Oxidized glutathione + AMP + Sulfite | cytosol | 1.8.4.9 | - | -
rxn05902_c0: sulphite reductase | 6 H+ + Sulfite + 6 Reducedferredoxin → 3 H2O + H2S + 6 Oxidizedferredoxin | cytosol | 1.8.7.1 | - | -
rxn03373_c0: ATP:selenate adenylyltransferase | ATP + Selenate → PPi + H+ + Adenylylselenate | cytosol | 2.7.7.4 | NZ_CP028918_1_3288138_3289211 | -